RNA polymerase - Tritonibacter mobilis
KEGG pathway rmb03020
Organism: Tritonibacter mobilis (Prokaryotes > Bacteria > Alphaproteobacteria > Tritonibacter)
The steps and any description are KEGG's general ones. This genome's genes are matched to them by orthology.
Class: Genetic Information Processing > Transcription

## Genes
K529_000885: DNA-directed RNA polymerase subunit beta [K03043; EC 2.7.7.6]
K529_000890: DNA-directed RNA polymerase subunit beta' [K03046; EC 2.7.7.6]
K529_001130: DNA-directed RNA polymerase subunit alpha [K03040; EC 2.7.7.6]
K529_012325: DNA-directed RNA polymerase subunit omega [K03060; EC 2.7.7.6]
